# Butanoate metabolism - Aurantivibrio infirmus 4NH20-0068
KEGG pathway aif00650
Organism: Aurantivibrio infirmus 4NH20-0068
Genes are placed on KEGG's reference pathway by orthology. The organism may not use every step.
Only part of this genome's gene assignments is listed here.
Class: Metabolism > Carbohydrate metabolism

## Reactions
  Pyruvate => (S)-2-Acetolactate. (S)-2-Acetolactate + CO2 <=> 2 Pyruvate (R00226, EC 2.2.1.6). Catalysed by acetolactate synthase I/III small subunit: ilvN_1 (NBRC116181_05650).
